Organism: Mus musculus (translated from human by orthology)
Evidence: text mining, prediction, high-throughput screens or automatic expansion of pathway diagrams; not curated as such by hand

Text-mined or predicted regulation:
- Transcription factors without a cited paper, each regulates transcription of [this gene product]: Atf1 [HOCOMOCO, JASPAR, ReMap, DoRothEA confidence C]; Ctcf, E2f1, Fos, Foxa1, Foxp1, Gata2, Hnf4a, Spi1, Stat1, Tfap2c [PAZAR, DoRothEA confidence D]; E2f5, Nfe2l1, Znf143, Znf207 [ReMap, DoRothEA confidence D]; Mbd1 [ARACNe-GTEx, ReMap, DoRothEA confidence C]

Target: Zzef1
Identifier: A0A140LJ04